Organism: Nitrosomonas aestuarii. Proteins placed by automatic annotation (unreviewed entries).

Sub-pathway: L-homocysteine from S-adenosyl-L-homocysteine
Step 1 of 1: adenosylhomocysteinase (EC 3.13.2.1). Genes: ahcY (SAMN05216302_102939, A0A1I4ENY0)
  S-adenosyl-L-homocysteine + H2O = L-homocysteine + adenosine [RHEA:21708]

Pathway: L-homocysteine biosynthesis (amino-acid biosynthesis) in Nitrosomonas aestuarii.
